Organism: Lathyrus sativus

Inferred computationally, by protein orthology, from the curated rice pathway; names of forms and residue numbers follow that pathway's proteins.

Steps:

Step 1: ribose-phosphate diphosphokinase
Equation: ATP + R5P => AMP + PRPP
Takes place in: cytosol
Catalysed by: ribose phosphate diphosphokinase, ribose phosphate diphosphokinase activity (EC 2.7.6.1)
Where:
  R5P = D-ribofuranose 5-phosphate(2-)
  PRPP = 5-O-phosphonato-alpha-D-ribofuranosyl diphosphate(5-)
  ribose phosphate diphosphokinase = any of gene-LATHSAT_LOCUS6402, gene-LATHSAT_LOCUS13764, gene-LATHSAT_LOCUS7807

Participating genes (3): gene-LATHSAT_LOCUS13764, gene-LATHSAT_LOCUS6402, gene-LATHSAT_LOCUS7807

These steps make up the pathway: PRPP biosynthesis I
Plant Reactome R-LST-1119278

Part of: Nucleotide metabolism